Pathway: Oxidative phosphorylation - Rufibacter radiotolerans
KEGG pathway ruf00190
Organism: Rufibacter radiotolerans (Prokaryotes > Bacteria > Bacteroidota > Rufibacter)
Derived from the reference map by orthology, which does not show that the pathway is active here.
Only part of this genome's gene assignments is listed here.
Class: Metabolism > Energy metabolism

[Reactions]
Succinate + Quinone => Fumarate + Hydroquinone. Quinone + Succinate <=> Hydroquinone + Fumarate (R02164, EC 1.3.5.1). Catalysed by succinate dehydrogenase flavoprotein subunit: sdhA (TH63_10465); succinate dehydrogenase iron-sulfur subunit: TH63_10470; succinate dehydrogenase cytochrome b subunit: TH63_10460.
Ubiquinone + NADH + H+ => Ubiquinol + NAD+. Ubiquinone + NADH + H+ + 4 H+ <=> Ubiquinol + NAD+ + 4 H+ (R11945, EC 7.1.1.2). Catalysed by NADH-quinone oxidoreductase subunit A: TH63_00195, TH63_05145, TH63_18960; NADH-quinone oxidoreductase subunit B: TH63_00200, TH63_05140; NADH-quinone oxidoreductase subunit C: TH63_00205, TH63_05135, TH63_18950; NADH-quinone oxidoreductase subunit D: TH63_00210, TH63_05130, TH63_18940; NADH-quinone oxidoreductase subunit E: TH63_00215; NADH-quinone oxidoreductase subunit F: TH63_00220; NADH-quinone oxidoreductase subunit G: TH63_00225; NADH-quinone oxidoreductase subunit H: TH63_00230, TH63_05125, TH63_11060; NADH-quinone oxidoreductase subunit I: TH63_00235, TH63_05120; NADH-quinone oxidoreductase subunit J: TH63_00240, TH63_03395; NADH-quinone oxidoreductase subunit K: TH63_00245, TH63_05110; NADH-quinone oxidoreductase subunit L: TH63_00250, TH63_03405, TH63_05105; NADH-quinone oxidoreductase subunit M: TH63_00255, TH63_03410, TH63_05100; NADH-quinone oxidoreductase subunit N: TH63_00260, TH63_03415, TH63_05095; NAD(P)H-quinone oxidoreductase subunit 4L: TH63_03400; NAD(P)H-quinone oxidoreductase subunit I: TH63_11055.

[Other genes on the map]
TH63_03835: cytochrome c class i [K00406]
TH63_08815: polyphosphate kinase [K00937; EC 2.7.4.1]
TH63_15275: hypothetical protein [K00937; EC 2.7.4.1]
TH63_01740: hypothetical protein [K01507; EC 3.6.1.1]
TH63_18915: inorganic pyrophosphatase [K01507; EC 3.6.1.1]
TH63_18900: ATP F0F1 synthase subunit alpha [K02111; EC 7.1.2.2, 7.2.2.1]
TH63_13930: ATP synthase subunit beta [K02112; EC 7.1.2.2, 7.2.2.1]
TH63_11345: protoheme IX farnesyltransferase [K02257; EC 2.5.1.141]
TH63_05415: heme A synthase [K02259; EC 1.17.99.9]
TH63_11350: cytochrome oxidase assembly protein [K02259; EC 1.17.99.9]
TH63_11355: cytochrome C oxidase [K02274; EC 7.1.1.9]
TH63_06400: hypothetical protein [K02276; EC 7.1.1.9]
TH63_11335: cytochrome oxidase subunit III [K02276; EC 7.1.1.9]
TH63_11340: cytochrome oxidase subunit III [K02276; EC 7.1.1.9]
TH63_11330: membrane protein [K02277; EC 7.1.1.9]
TH63_01430: NADH dehydrogenase [K03885; EC 1.6.5.9]
TH63_03825: bifunctional cbb3-type cytochrome c oxidase subunit I/II [K15862; EC 7.1.1.9]

[Modules complete in this genome]
NADH:quinone oxidoreductase, prokaryotes (M00144)
F-type ATPase, prokaryotes and chloroplasts (M00157)
